A KEGG organism pathway
Organism: Bacillus megaterium NBRC 15308 = ATCC 14581 (Prokaryotes > Bacteria > Bacilli > Priestia)
The steps and any description are KEGG's general ones. This genome's genes are matched to them by orthology.

Reaction sequence 1:
Step 1: Tetrahydrofolate <=> 5,10-Methylenetetrahydrofolate. 5,10-Methylenetetrahydrofolate + Glycine + H2O <=> Tetrahydrofolate + L-Serine (R00945, EC 2.1.2.1). Catalysed by glycine hydroxymethyltransferase: BG04_2154.
Step 2: 5,10-Methylenetetrahydrofolate <=> 5,10-Methenyltetrahydrofolate. 5,10-Methylenetetrahydrofolate + NADP+ <=> 5,10-Methenyltetrahydrofolate + NADPH (R01220, EC 1.5.1.5). Catalysed by methylenetetrahydrofolate dehydrogenase (NADP+) / methenyltetrahydrofolate cyclohydrolase: BG04_4407.
Step 3: 5,10-Methenyltetrahydrofolate <=> 10-Formyltetrahydrofolate. 5,10-Methenyltetrahydrofolate + H2O <=> 10-Formyltetrahydrofolate + H+ (R01655, EC 3.5.4.9). Catalysed by methylenetetrahydrofolate dehydrogenase (NADP+) / methenyltetrahydrofolate cyclohydrolase: BG04_4407.
Step 4: 10-Formyltetrahydrofolate <=> Tetrahydrofolate. Tetrahydrofolate + Formate + ATP <=> ADP + Orthophosphate + 10-Formyltetrahydrofolate (R00943, EC 6.3.4.3). Catalysed by formate--tetrahydrofolate ligase: BG04_4283.

Reaction sequence 2:
Step 1: Choline => Betaine aldehyde. Choline + NAD+ <=> Betaine aldehyde + NADH + H+ (R08557, EC 1.1.1.1). Catalysed by choline dehydrogenase: gbsB (BG04_2100). Alternatively: Choline + NADP+ <=> Betaine aldehyde + NADPH + H+ (R08558, EC 1.1.1.1). Catalysed by choline dehydrogenase: gbsB.
Step 2: Betaine aldehyde => Betaine. Betaine aldehyde + NAD+ + H2O <=> Betaine + NADH + 2 H+ (R02565, EC 1.2.1.8). Catalysed by betaine-aldehyde dehydrogenase: betB (BG04_2099), BG04_3158, BG04_4631. Alternatively: Betaine aldehyde + NADP+ + H2O <=> Betaine + NADPH + 2 H+ (R02566, EC 1.2.1.8). Catalysed by betaine-aldehyde dehydrogenase: betB, BG04_3158, BG04_4631.

Further reactions:
- L-Cystathionine => L-Cysteine. L-Cystathionine + H2O <=> L-Cysteine + Ammonia + 2-Oxobutanoate (R01001, EC 4.4.1.1). Catalysed by cystathionine gamma-lyase / homocysteine desulfhydrase: BG04_1586, BG04_4883.
- L-Methionine => S-Adenosyl-L-methionine. Orthophosphate + Diphosphate + S-Adenosyl-L-methionine <=> ATP + L-Methionine + H2O (R00177, EC 2.5.1.6). Catalysed by S-adenosylmethionine synthetase: metK (BG04_1852).
- Tetrahydrofolate + N,N-Dimethylglycine => 5,10-Methylenetetrahydrofolate + Sarcosine. N,N-Dimethylglycine + Tetrahydrofolate + Oxygen <=> Sarcosine + 5,10-Methylenetetrahydrofolate + Hydrogen peroxide (R01564, EC 1.5.3.10). Catalysed by dimethylglycine oxidase: dmg (BG04_3831).
- 5-Methyltetrahydrofolate <=> Tetrahydrofolate. 5-Methyltetrahydrofolate + L-Homocysteine <=> Tetrahydrofolate + L-Methionine (R00946, EC 2.1.1.13). Catalysed by 5-methyltetrahydrofolate--homocysteine methyltransferase: metH (BG04_3588); methionine synthase / methylenetetrahydrofolate reductase (NADH): BG04_3589.
- Tetrahydrofolate <=> 5,10-Methylenetetrahydrofolate. [Protein]-S8-aminomethyldihydrolipoyllysine + Tetrahydrofolate <=> Dihydrolipoylprotein + 5,10-Methylenetetrahydrofolate + Ammonia (R04125, EC 2.1.2.10). Catalysed by glycine cleavage system T protein (aminomethyltransferase): gcvT (BG04_1403).
- 5,10-Methylenetetrahydrofolate <=> Dihydrofolate. dUMP + 5,10-Methylenetetrahydrofolate <=> Dihydrofolate + dTMP (R02101, EC 2.1.1.45). Catalysed by thymidylate synthase: thyA (BG04_977).
- Dihydrofolate <=> Tetrahydrofolate. Tetrahydrofolate + NAD+ <=> Dihydrofolate + NADH + H+ (R00936, EC 1.5.1.3). Catalysed by dihydrofolate reductase: dfrD (BG04_5695), dfrA (BG04_976).
- Dihydrofolate <=> Tetrahydrofolate. Tetrahydrofolate + NADP+ <=> Dihydrofolate + NADPH + H+ (R00939, EC 1.5.1.3). Catalysed by dihydrofolate reductase: dfrD, dfrA.
- 5,10-Methylenetetrahydrofolate => 5-Methyltetrahydrofolate. 5-Methyltetrahydrofolate + NAD+ <=> 5,10-Methylenetetrahydrofolate + NADH + H+ (R07168, EC 1.5.1.54). Catalysed by methionine synthase / methylenetetrahydrofolate reductase (NADH): BG04_3589.
- 5,10-Methenyltetrahydrofolate => Folinic acid. Folinic acid <=> 5,10-Methenyltetrahydrofolate + H2O (R02300, EC 2.1.2.10). Catalysed by glycine cleavage system T protein (aminomethyltransferase): gcvT.
- Folinic acid => 5,10-Methenyltetrahydrofolate. ATP + Folinic acid + H+ <=> ADP + Orthophosphate + 5,10-Methenyltetrahydrofolate (R02301, EC 6.3.3.2). Catalysed by 5-formyltetrahydrofolate cyclo-ligase: BG04_1498.
- 5,10-Methenyltetrahydrofolate => Tetrahydrofolate. 5'-Phosphoribosylglycinamide + 5,10-Methenyltetrahydrofolate + H2O <=> 5'-Phosphoribosyl-N-formylglycinamide + Tetrahydrofolate (R04326, EC 2.1.2.2). Catalysed by phosphoribosylglycinamide formyltransferase 1: purN (BG04_2570).
- 10-Formyltetrahydrofolate => Tetrahydrofolate. 10-Formyltetrahydrofolate + H2O <=> Formate + Tetrahydrofolate (R00944, EC 3.5.1.10). Catalysed by formyltetrahydrofolate deformylase: purU (BG04_978).
- 10-Formyltetrahydrofolate <=> Tetrahydrofolate. 10-Formyltetrahydrofolate + 5'-Phosphoribosylglycinamide <=> Tetrahydrofolate + 5'-Phosphoribosyl-N-formylglycinamide (R04325, EC 2.1.2.2). Catalysed by phosphoribosylglycinamide formyltransferase 1: purN.
- 10-Formyltetrahydrofolate <=> Tetrahydrofolate. 10-Formyltetrahydrofolate + 1-(5'-Phosphoribosyl)-5-amino-4-imidazolecarboxamide <=> Tetrahydrofolate + 1-(5'-Phosphoribosyl)-5-formamido-4-imidazolecarboxamide (R04560, EC 2.1.2.3). Catalysed by phosphoribosylaminoimidazolecarboxamide formyltransferase / IMP cyclohydrolase: purH (BG04_2571).
- L-Homocysteine => L-Methionine. S-Methyl-L-methionine + L-Homocysteine <=> 2 L-Methionine (R11063, EC 2.1.1.10). Catalysed by homocysteine S-methyltransferase: BG04_3143.
- Folate => Tetrahydrofolate. Tetrahydrofolate + 2 NAD+ <=> Folate + 2 NADH + 2 H+ (R00937, EC 1.5.1.3). Catalysed by dihydrofolate reductase: dfrD, dfrA.
- Folate => Tetrahydrofolate. Tetrahydrofolate + 2 NADP+ <=> Folate + 2 NADPH + 2 H+ (R00940, EC 1.5.1.3). Catalysed by dihydrofolate reductase: dfrD, dfrA.
- Folate <=> Dihydrofolate. Dihydrofolate + NAD+ <=> Folate + NADH + H+ (R02235, EC 1.5.1.3). Catalysed by dihydrofolate reductase: dfrD, dfrA.
- Folate <=> Dihydrofolate. Dihydrofolate + NADP+ <=> Folate + NADPH + H+ (R02236, EC 1.5.1.3). Catalysed by dihydrofolate reductase: dfrD, dfrA.

Other genes on the map:
- BG04_1402: aminotransferase class I and II family protein [K00282; EC 1.4.4.2]
- BG04_1401: beta-eliminating lyase family protein [K00283; EC 1.4.4.2]
- lpdA (BG04_1358): dihydrolipoyl dehydrogenase [K00382; EC 1.8.1.4]
- lpdA (BG04_3643): dihydrolipoyl dehydrogenase [K00382; EC 1.8.1.4]
- lpdA (BG04_4215): dihydrolipoyl dehydrogenase [K00382; EC 1.8.1.4]
- gcvH (BG04_1993): glycine cleavage system H protein [K02437]

This pathway is One carbon pool by folate - Bacillus megaterium NBRC 15308 = ATCC 14581.
KEGG pathway bmeg00670
Class: Metabolism > Metabolism of cofactors and vitamins

Modules complete in this genome:
- Tetrahydrofolate biosynthesis, GTP => THF (M00126)
- C1-unit interconversion, prokaryotes (M00140)
- Betaine biosynthesis, choline => betaine (M00555)
- Glycine cleavage system (M00621)
